# Solute transport > carrier-mediated transport > MFS superfamily > sugar transporter (SUT/SUC)

Organism: Helianthus annuus
Source: MapMan bin assignment (PLAZA 5.0)

Genes assigned to this bin (13):
- HanXRQChr01g0002461
- HanXRQChr01g0002471
- HanXRQChr01g0002481
- HanXRQChr01g0002501
- HanXRQChr02g0040601
- HanXRQChr02g0046881
- HanXRQChr04g0095911
- HanXRQChr04g0110111
- HanXRQChr05g0139101
- HanXRQChr09g0260111
- HanXRQChr09g0260171
- HanXRQChr11g0326241
- HanXRQChr17g0545151

Identifier: 24.2.2.4
Parent bin: Solute transport > carrier-mediated transport > MFS superfamily
